Pathway: Other types of O-glycan biosynthesis - Phytohabitans flavus
KEGG pathway pfla00514
Organism: Phytohabitans flavus (Prokaryotes > Bacteria > Actinomycetota > Phytohabitans)
Derived from the reference map by orthology, which does not show that the pathway is active here.
Class: Metabolism > Glycan biosynthesis and metabolism

O-linked glycosylation is the attachment of monosaccharides to the hydroxyl groups of amino acids, mostly serine and threonine, and is found in eukaryotes, archaea and bacteria. O-glycans exhibit diverse types of modifications where the innermost monosaccharide is N-acetylgalactosamine (map00512), mannose in mammals (map00515), and others (this map) including N-acetylglucosamine, fucose, glucose, galactose, mannose in yeast and arabinose in plants.

Reactions
* Dolichyl phosphate D-mannose + [Protein]-L-serine <=> Dolichyl phosphate + G13027 (R07620, EC 2.4.1.109). Catalysed by dolichyl-phosphate-mannose-protein mannosyltransferase: Pflav_064630.
